CTP biosynthesis via salvage pathway in Parvimonas micra

Class: Pyrimidine metabolism. Proteins placed by automatic annotation (unreviewed entries).

Sub-pathway: CTP from cytidine
Step 1 of 3: uridine/cytidine kinase (EC 2.7.1.48). Genes: udk (NW74_01135, A0A0B4RZW9)
  uridine + ATP = UMP + ADP + H(+) [RHEA:16825]
  cytidine + ATP = CMP + ADP + H(+) [RHEA:24674]
